Organism: Manihot esculenta
Source: MapMan bin assignment (MapMan store resource 540)

Component ELF7/PAF1 (2):
LOC110612927, manes.11g033700

Component VIP4/LEO1 (2):
LOC110600129, manes.06g085700

Component VIP5/RTF1 (1):
- LOC110603606 (protein RTF1 homolog)

Component VIP6/CTR9 (1):
- LOC110603371 (protein CTR9 homolog)

Component CDC73/PHP (1):
- LOC110601659 (protein CDC73 homolog)

Component VIP3/SKI8 (1):
LOC110604221

MapMan bin: RNA biosynthesis > RNA polymerase II-dependent transcription > transcription elongation > PAF1C transcription initiation and elongation complex
Identifier: 15.3.5.1
Parent bin: RNA biosynthesis > RNA polymerase II-dependent transcription > transcription elongation
Child terms with annotated genes: RNA biosynthesis > RNA polymerase II-dependent transcription > transcription elongation > PAF1C transcription initiation and elongation complex > component ELF7/PAF1 (2); RNA biosynthesis > RNA polymerase II-dependent transcription > transcription elongation > PAF1C transcription initiation and elongation complex > component VIP4/LEO1 (2); RNA biosynthesis > RNA polymerase II-dependent transcription > transcription elongation > PAF1C transcription initiation and elongation complex > component VIP5/RTF1 (1); RNA biosynthesis > RNA polymerase II-dependent transcription > transcription elongation > PAF1C transcription initiation and elongation complex > component VIP6/CTR9 (1); RNA biosynthesis > RNA polymerase II-dependent transcription > transcription elongation > PAF1C transcription initiation and elongation complex > component CDC73/PHP (1); RNA biosynthesis > RNA polymerase II-dependent transcription > transcription elongation > PAF1C transcription initiation and elongation complex > component VIP3/SKI8 (1)
